Pathway: Nucleocytoplasmic transport - Papilio machaon (common yellow swallowtail)
KEGG pathway pmac03013
Organism: Papilio machaon (common yellow swallowtail) (Eukaryotes > Animals > Insects > Lepidoptera)
Genes are placed on KEGG's reference pathway by orthology. The organism may not use every step.
Class: Genetic Information Processing > Translation

Genes
* 106713219: aladin-like [K14320]
* 106713177: nucleoporin-like protein 2 [K14321]
* Gle1 (106712052): nucleoporin GLE1 [K18723]
* Dbp80 (106708678): DEAD-box helicase Dbp80 [K18655; EC 5.6.2.7]
* Rae1 (106711587): mRNA export factor [K14298]
* Nup214 (106718051): nuclear pore complex protein Nup214 [K14317]
* mbo (106713032): nuclear pore complex protein Nup88 [K14318]
* 106712397: E3 SUMO-protein ligase RanBP2-like [K12172; EC 2.3.2.-]
* RanGAP (106711900): ran GTPase-activating protein 1 [K14319]
* lwr (106710574): SUMO-conjugating enzyme UBC9-A [K10577]
* Sumo (106708686): small ubiquitin-related modifier 3 [K12160]
* Nup75 (106721390): LOW QUALITY PROTEIN: nuclear pore complex protein Nup85 [K14304]
* Sec13 (106712057): protein SEC13 homolog [K14004]
* Nup107 (106717670): nuclear pore complex protein Nup107 [K14301]
* Nup44A (106715845): nucleoporin seh1 [K14299]
* Nup43 (106710472): nucleoporin Nup43 [K14305]
* 106713711: LOW QUALITY PROTEIN: protein ELYS [K25129]
* Nup58 (106708214): probable nucleoporin Nup58 [K14307]
* Nup54 (106719572): probable nucleoporin Nup54 [K14308]
* Nup205 (106711618): LOW QUALITY PROTEIN: nuclear pore complex protein Nup205-like [K14310]
* Nup188 (106716907): nucleoporin NUP188 homolog [K14311]
* Nup154 (106710793): nuclear pore complex protein Nup155 [K14312]
* 106713733: nuclear pore complex protein Nup93-like [K14309]
* Nup35 (106710960): nucleoporin NUP53 [K14313]
* Ndc1 (106717954): nucleoporin NDC1-like [K14315]
* Gp210 (106710222): uncharacterized protein LOC106710222 [K14314]
* 106719081: nucleoprotein TPR [K09291]
* Nup50 (106713548): nuclear pore complex protein Nup50 [K14295]
* 106708285: importin subunit alpha-1-like [K15043]
* Kap-alpha3 (106719230): importin subunit alpha-4 [K23583]
* Kap-alpha1 (106717841): importin subunit alpha-7 [K15042]
* Fs(2)Ket (106720038): importin subunit beta-1 isoform X1 [K14293]
* Tnpo (106709312): transportin-1 isoform X1 [K18752]
* Tnpo-SR (106719374): transportin-3 [K15436]
* Karybeta3 (106712416): importin-5 [K20222]
* msk (106717278): importin-7 [K20223]
* cdm (106714743): importin-13 [K25202]
* Snup (106708954): snurportin-1 [K13151]
* emb (106709586): exportin-1 [K14290]
* Cse1 (106718689): LOW QUALITY PROTEIN: exportin-2-like [K18423]
* 106711543: exportin-4-like isoform X1 [K25203]
* Ranbp21 (106710547): exportin-5 [K14289]
* ebo (106717725): exportin-6 [K25204]
* Ranbp16 (106712930): exportin-7 [K18460]
* Ran (106720185): GTP-binding nuclear protein Ran [K07936]
* 106712389: elongation factor 1-alpha 2 [K03231]
* eEF1alpha1 (106719037): elongation factor 1-alpha [K03231]
* Phax (106715783): phosphorylated adapter RNA export protein [K14291]
* Cbp80 (106710046): LOW QUALITY PROTEIN: nuclear cap-binding protein subunit 1 [K12882]
* Cbp20 (106712354): nuclear cap-binding protein subunit 2 isoform X1 [K12883]
* Nmd3 (106717921): 60S ribosomal export protein NMD3 [K07562]
* tsu (106715288): RNA-binding protein 8A [K12876]
* mago (106707846): protein mago nashi [K12877]
* eIF4AIII (106712050): eukaryotic initiation factor 4A-III [K13025; EC 5.6.2.7]
* Bin1 (106719722): histone deacetylase complex subunit SAP18 [K14324]
* 106717705: RNA-binding protein with serine-rich domain 1-A-like [K14325]
* Pnn (106708713): pinin [K13114]
* Ref1 (106717812): THO complex subunit 4 [K12881]
* Upf1 (106718872): regulator of nonsense transcripts 1 homolog [K14326; EC 5.6.2.5, 5.6.2.3]
* Upf2 (106713836): regulator of nonsense transcripts 2 [K14327]
* Upf3 (106717590): regulator of nonsense transcripts 3B [K14328]
* 106708375: uncharacterized protein LOC106708375 [K14284]
* sbr (106719815): nuclear RNA export factor 1 [K14284]
* 106721759: nuclear RNA export factor 2-like [K14284]
* Nxt1 (106721554): NTF2-related export protein [K14285]
* Hel25E (106721752): ATP-dependent RNA helicase WM6 [K12812; EC 5.6.2.7]
* Srrm1 (106714777): serine/arginine repetitive matrix protein 1 [K13171]
* Pym (106719313): partner of Y14 and mago [K14294]
* Hpr1 (106713738): THO complex subunit 1 [K12878]
* tho2 (106708860): LOW QUALITY PROTEIN: THO complex subunit 2 [K12879]
* thoc5 (106717781): THO complex subunit 5 homolog [K13174]
* thoc6 (106720694): THO complex subunit 6 [K13175]
* thoc7 (106711471): THO complex subunit 7 homolog [K13176]
* tex (106719339): THO complex subunit 3 [K12880]
